Folate biosynthesis - Planococcus daihaiensis
KEGG pathway pdai00790
Organism: Planococcus daihaiensis (Prokaryotes > Bacteria > Bacilli > Planococcus)
Genes are placed on KEGG's reference pathway by orthology. The organism may not use every step.
Only part of this genome's gene assignments is listed here.
Class: Metabolism > Metabolism of cofactors and vitamins

Reactions:
* 7-Carboxy-7-carbaguanine => 7-Cyano-7-carbaguanine. 2 ATP + Ammonia + 7-Carboxy-7-carbaguanine <=> 2 AMP + 2 Diphosphate + 7-Cyano-7-carbaguanine (R09978, EC 6.3.4.20). Catalysed by 7-cyano-7-deazaguanine synthase: queC (DHX103_05545).

Modules complete in this genome:
* PreQ1 biosynthesis, GTP => 7-Aminomethyl-7-deazaguanine (M00988)
